MapMan bin: Cell cycle organisation > cytokinesis > phragmoplast disassembly > NACK-PQR signalling pathway
Species: Oryza alta
Database: MapMan bin assignment (PLAZA 5.0)
Identifier: 13.4.4.1
Parent bin: Cell cycle organisation > cytokinesis > phragmoplast disassembly
Child terms with annotated genes: Cell cycle organisation > cytokinesis > phragmoplast disassembly > NACK-PQR signalling pathway > microtubule-destabilizing kinesin (NACK) (2); Cell cycle organisation > cytokinesis > phragmoplast disassembly > NACK-PQR signalling pathway > MAPKK-kinase (NPK/ANP) (4); Cell cycle organisation > cytokinesis > phragmoplast disassembly > NACK-PQR signalling pathway > MAPK-kinase (NQK/ANQ) (4); Cell cycle organisation > cytokinesis > phragmoplast disassembly > NACK-PQR signalling pathway > MAP-kinase (NRK/MPK) (4)

Cell cycle organisation > cytokinesis > phragmoplast disassembly > NACK-PQR signalling pathway > microtubule-destabilizing kinesin (NACK) (2):
- GWHGAZTO003023
- GWHGAZTO055446

Cell cycle organisation > cytokinesis > phragmoplast disassembly > NACK-PQR signalling pathway > MAPKK-kinase (NPK/ANP) (4):
- GWHGAZTO095113
- GWHGAZTO097612
- GWHGAZTO048532
- GWHGAZTO051149

Cell cycle organisation > cytokinesis > phragmoplast disassembly > NACK-PQR signalling pathway > MAPK-kinase (NQK/ANQ) (4):
GWHGAZTO002972, GWHGAZTO055381, GWHGAZTO085814, GWHGAZTO036923

Cell cycle organisation > cytokinesis > phragmoplast disassembly > NACK-PQR signalling pathway > MAP-kinase (NRK/MPK) (4):
- GWHGAZTO085864
- GWHGAZTO046784
- GWHGAZTO009543
- GWHGAZTO093618
